UDP-N-acetyl-alpha-D-glucosamine biosynthesis in Lysinibacillus macroides

Class: Nucleotide-sugar biosynthesis. Proteins placed by automatic annotation (unreviewed entries).

Sub-pathway: UDP-N-acetyl-alpha-D-glucosamine from N-acetyl-alpha-D-glucosamine 1-phosphate
Step 1 of 1: UDP-N-acetylglucosamine diphosphorylase (EC 2.7.7.23); glucosamine-1-phosphate N-acetyltransferase (EC 2.3.1.157). Genes: glmU (ADM90_22215, A0A0N0UVZ5)
  N-acetyl-alpha-D-glucosamine 1-phosphate + UTP + H(+) = UDP-N-acetyl-alpha-D-glucosamine + diphosphate [RHEA:13509]
  alpha-D-glucosamine 1-phosphate + acetyl-CoA = N-acetyl-alpha-D-glucosamine 1-phosphate + CoA + H(+) [RHEA:13725]
